Coenzyme metabolism > tetrapyrrol biosynthesis > heme biosynthesis and modification > ferrochelatase
Calamus simplicifolius, MapMan bin assignment (PLAZA 5.0)

Identifier: 7.12.5.1
Parent bin: Coenzyme metabolism > tetrapyrrol biosynthesis > heme biosynthesis and modification

Genes assigned to this bin (4):
CALSI_Maker00003262 CALSI_Maker00001567 CALSI_Maker00039441 CALSI_Maker00043999
